UMP biosynthesis via salvage pathway in Mycoplasma todarodis

Class: Pyrimidine metabolism. Proteins placed by automatic annotation (unreviewed entries).

Sub-pathway: UMP from uracil
Step 1 of 1: uracil phosphoribosyltransferase (EC 2.4.2.9). Genes: upp (C4B25_04050, A0A4V2NHX4)
  UMP + diphosphate = 5-phospho-alpha-D-ribose 1-diphosphate + uracil [RHEA:13017]
